# Methane metabolism - Microcystis aeruginosa
KEGG pathway mar00680
Organism: Microcystis aeruginosa (Prokaryotes > Bacteria > Cyanobacteriota > Microcystis)
Genes are placed on KEGG's reference pathway by orthology. The organism may not use every step.
Class: Metabolism > Energy metabolism

Methane is metabolized principally by methanotrophs and methanogens in the global carbon cycle. Methanotrophs consume methane as the only source of carbon, while methanogens produce methane as a metabolic byproduct. Methylotrophs, which are microorganisms that can obtain energy for growth by oxidizing one-carbon compounds, such as methanol and methane, are situated between methanotrophs and methanogens. Methanogens can obtain energy for growth by converting a limited number of substrates to methane under anaerobic conditions. Three types of methanogenic pathways are known: CO2 to methane, methanol to methane, and acetate to methane. Methanogens use 2-mercaptoethanesulfonate (CoM; coenzyme M) as the terminal methyl carrier in methanogenesis and have four enzymes for CoM biosynthesis. Coenzyme B-Coenzyme M heterodisulfide reductase (Hdr), requiring for the final reaction steps of methanogenic pathway, is divided into two types: cytoplasmic HdrABC in most methanogens and membrane-bound HdrED in Methanosarcina species. In methanotrophs and methyltrophs methane is oxidized to form formaldehyde, which is at the diverging point for further oxidation to CO2 for energy source and assimilation for biosynthesis. There are three pathways that convert formaldehyde to C2 or C3 compounds: serine pathway, ribulose monophosphate pathway, and xylulose monophosphate pathway. The first two pathways are found in prokaryotes and the third is found in yeast. As a special case of methylotrophs, various amines can be used as carbon sources in trimethylamine metabolism.

Formaldehyde assimilation, xylulose monophosphate pathway (module M00344, partly present)
Step 1: Formaldehyde => Glycerone. Reaction R01440. No gene is listed for this step.
Step 2: Glycerone => Glycerone phosphate. Reaction R01011. No gene is listed for this step.
Step 3: Glycerone phosphate <=> D-Fructose 1,6-bisphosphate. D-Fructose 1,6-bisphosphate <=> Glycerone phosphate + D-Glyceraldehyde 3-phosphate (R01068, EC 4.1.2.13). Catalysed by fructose-bisphosphate aldolase, class II: fbaA (MAE_32470).
Step 4: D-Fructose 1,6-bisphosphate => D-Fructose 6-phosphate. D-Fructose 1,6-bisphosphate + H2O <=> D-Fructose 6-phosphate + Orthophosphate (R00762, EC 3.1.3.11). Catalysed by fructose-1,6-bisphosphatase I: fbp (MAE_23860); fructose-1,6-bisphosphatase II / sedoheptulose-1,7-bisphosphatase: MAE_30020.

Further reactions
* Glycine => L-Serine. 5,10-Methylenetetrahydrofolate + Glycine + H2O <=> Tetrahydrofolate + L-Serine (R00945, EC 2.1.2.1). Catalysed by glycine hydroxymethyltransferase: glyA (MAE_38800).
* 2-Phospho-D-glycerate <=> Phosphoenolpyruvate. 2-Phospho-D-glycerate <=> Phosphoenolpyruvate + H2O (R00658, EC 4.2.1.11). Catalysed by enolase 1/2/3: MAE_35090.
* Phosphoenolpyruvate => Oxaloacetate. Orthophosphate + Oxaloacetate <=> H2O + Phosphoenolpyruvate + CO2 (R00345, EC 4.1.1.31). Catalysed by phosphoenolpyruvate carboxylase: ppc (MAE_38820).
* Oxaloacetate => (S)-Malate. (S)-Malate + NAD+ <=> Oxaloacetate + NADH + H+ (R00342, EC 1.1.1.37). Catalysed by malate dehydrogenase: MAE_09540.
* Acetate <=> Acetyl phosphate. ATP + Acetate <=> ADP + Acetyl phosphate (R00315, EC 2.7.2.1). Catalysed by acetate kinase: MAE_02800.
* Acetyl phosphate <=> Acetyl-CoA. Acetyl-CoA + Orthophosphate <=> CoA + Acetyl phosphate (R00230, EC 2.3.1.8). Catalysed by phosphate acetyltransferase: MAE_60960.
* Acetate <=> Acetyl-CoA. ATP + Acetate + CoA <=> AMP + Diphosphate + Acetyl-CoA (R00235, EC 6.2.1.1). Catalysed by acetyl-CoA synthetase: MAE_59220.
* 5-Amino-6-(1-D-ribitylamino)uracil => 5-Amino-5-(4-hydroxybenzyl)-6-(D-ribitylimino)-5,6-dihydrouracil. 5-Amino-6-(1-D-ribitylamino)uracil + L-Tyrosine + S-Adenosyl-L-methionine <=> 5-Amino-5-(4-hydroxybenzyl)-6-(D-ribitylimino)-5,6-dihydrouracil + Iminoglycine + L-Methionine + 5'-Deoxyadenosine (R12161, EC 2.5.1.147). Catalysed by 5-amino-6-(D-ribitylamino)uracil---L-tyrosine 4-hydroxyphenyl transferase: MAE_44400.
* 5-Amino-5-(4-hydroxybenzyl)-6-(D-ribitylimino)-5,6-dihydrouracil => 7,8-Didemethyl-8-hydroxy-5-deazariboflavin. 5-Amino-5-(4-hydroxybenzyl)-6-(D-ribitylimino)-5,6-dihydrouracil + S-Adenosyl-L-methionine <=> 7,8-Didemethyl-8-hydroxy-5-deazariboflavin + Ammonia + L-Methionine + 5'-Deoxyadenosine (R12162, EC 4.3.1.32). Catalysed by 7,8-didemethyl-8-hydroxy-5-deazariboflavin synthase: MAE_05370.
* (2R)-O-Phospho-3-sulfolactate => (2R)-3-Sulfolactate. (2R)-O-Phospho-3-sulfolactate + H2O <=> (2R)-3-Sulfolactate + Orthophosphate (R05789, EC 3.1.3.71). Catalysed by 2-phosphosulfolactate phosphatase: MAE_16000.
* (2R)-3-Sulfolactate => 3-Sulfopyruvate. (2R)-3-Sulfolactate + NAD+ <=> 3-Sulfopyruvate + NADH + H+ (R07136, EC 1.1.1.37). Catalysed by malate dehydrogenase: MAE_09540.
* D-Fructose 6-phosphate => D-Fructose 1,6-bisphosphate. ATP + D-Fructose 6-phosphate <=> ADP + D-Fructose 1,6-bisphosphate (R00756, EC 2.7.1.11). Catalysed by ATP-dependent phosphofructokinase / diphosphate-dependent phosphofructokinase: MAE_52710, MAE_38160.
* 3-Phospho-D-glycerate => 3-Phosphonooxypyruvate. 3-Phospho-D-glycerate + NAD+ <=> 3-Phosphonooxypyruvate + NADH + H+ (R01513, EC 1.1.1.95). Catalysed by D-3-phosphoglycerate dehydrogenase / 2-oxoglutarate reductase: serA (MAE_50690).
* L-Serine => 5,10-Methylenetetrahydromethanopterin. L-Serine + 5,6,7,8-Tetrahydromethanopterin <=> 5,10-Methylenetetrahydromethanopterin + Glycine + H2O (R09099, EC 2.1.2.1). Catalysed by glycine hydroxymethyltransferase: glyA.
* 2-Phospho-D-glycerate <=> 3-Phospho-D-glycerate (R01518, EC 5.4.2.12). Catalysed by 2,3-bisphosphoglycerate-independent phosphoglycerate mutase: MAE_32370.
* Pyruvate => Phosphoenolpyruvate. ATP + Pyruvate + H2O <=> AMP + Phosphoenolpyruvate + Orthophosphate (R00199, EC 2.7.9.2). Catalysed by pyruvate, water dikinase: MAE_02620, MAE_17590.
* S-(Hydroxymethyl)glutathione => S-Formylglutathione. S-(Hydroxymethyl)glutathione + NAD+ <=> S-Formylglutathione + NADH + H+ (R06983, EC 1.1.1.284). Catalysed by S-(hydroxymethyl)glutathione dehydrogenase / alcohol dehydrogenase: MAE_21280.
